Organism: Acaryochloris thomasi RCC1774. Proteins placed by automatic annotation (unreviewed entries).

Member: apolipoprotein N-acyltransferase (EC 2.3.1.269). Genes: lnt_1 (C1752_01209, A0A2W1K1Y2)
  N-terminal S-1,2-diacyl-sn-glyceryl-L-cysteinyl-[lipoprotein] + a glycerophospholipid = N-acyl-S-1,2-diacyl-sn-glyceryl-L-cysteinyl-[lipoprotein] + a 2-acyl-sn-glycero-3-phospholipid + H(+) [RHEA:48228]

Pathway: lipoprotein biosynthesis (N-acyl transfer) (protein modification) in Acaryochloris thomasi RCC1774.
